Protein translocation > endoplasmic reticulum > co-translational insertion system > Sec61 subcomplex > subunit beta
Carica papaya, MapMan bin assignment (PLAZA 5.0)

Identifier: 23.3.1.3.2
Parent bin: Protein translocation > endoplasmic reticulum > co-translational insertion system > Sec61 subcomplex

Genes assigned to this bin (3):
- Cpa.g.sc170.26
- Cpa.g.sc8.43
- Cpa.g.sc435.3
